Organism: Tessaracoccus bendigoensis DSM 12906. Proteins placed by automatic annotation (unreviewed entries).

Other members. Genes: SAMN02745244_03458 (A0A1M6MTS4)

Pathway: protein glycosylation (protein modification) in Tessaracoccus bendigoensis DSM 12906.
